Fatty acid biosynthesis in Ectopseudomonas guguanensis

Class: Lipid metabolism. Proteins placed by automatic annotation (unreviewed entries).

Member: enoyl-[acyl-carrier-protein] reductase (NADH) (EC 1.3.1.9). Genes: SAMN05216213_103210 (A0A1H0R8X9)
  a 2,3-saturated acyl-[ACP] + NAD(+) = a (2E)-enoyl-[ACP] + NADH + H(+) [RHEA:10240]
Member: 3-hydroxyacyl-[acyl-carrier-protein] dehydratase (EC 4.2.1.59); trans-2-decenoyl-[acyl-carrier-protein] isomerase (EC 5.3.3.14). Genes: fabA (SAMN05216213_103297, A0A1H0RMH5)
  a (3R)-hydroxyacyl-[ACP] = a (2E)-enoyl-[ACP] + H2O [RHEA:13097]
  (3R)-hydroxydecanoyl-[ACP] = (2E)-decenoyl-[ACP] + H2O [RHEA:41860]
  (2E)-decenoyl-[ACP] = (3Z)-decenoyl-[ACP] [RHEA:23568]
Member: 3-oxoacyl-[acyl-carrier-protein] reductase (EC 1.1.1.100). Genes: SAMN05216213_101205 (A0A1H0K745)
  a (3R)-hydroxyacyl-[ACP] + NADP(+) = a 3-oxoacyl-[ACP] + NADPH + H(+) [RHEA:17397]
Member: beta-ketoacyl-[acyl-carrier-protein] synthase I (EC 2.3.1.41). Genes: SAMN05216213_103296 (A0A1H0RMC5)
  a fatty acyl-[ACP] + malonyl-[ACP] + H(+) = a 3-oxoacyl-[ACP] + holo-[ACP] + CO2 [RHEA:22836]
  (3Z)-decenoyl-[ACP] + malonyl-[ACP] + H(+) = 3-oxo-(5Z)-dodecenoyl-[ACP] + holo-[ACP] + CO2 [RHEA:54940]
Member: beta-ketoacyl-[acyl-carrier-protein] synthase I (EC 2.3.1.41); beta-ketoacyl-[acyl-carrier-protein] synthase II (EC 2.3.1.179). Genes: SAMN05216213_101203 (A0A1H0K668), SAMN05216213_10721 (A0A1H0WEP5)
  a fatty acyl-[ACP] + malonyl-[ACP] + H(+) = a 3-oxoacyl-[ACP] + holo-[ACP] + CO2 [RHEA:22836]
  (9Z)-hexadecenoyl-[ACP] + malonyl-[ACP] + H(+) = 3-oxo-(11Z)-octadecenoyl-[ACP] + holo-[ACP] + CO2 [RHEA:55040]
Other members. Genes: acpP (SAMN05216213_101204, A0A1H0K738), SAMN05216213_102334 (A0A1H0NIA7)
